Glycolysis in Prochlorococcus marinus str. MIT 9301

Class: Carbohydrate degradation. Proteins placed by automatic annotation (unreviewed entries).

Sub-pathway: D-glyceraldehyde 3-phosphate and glycerone phosphate from D-glucose
Step 4 of 4: fructose-bisphosphate aldolase (EC 4.1.2.13). Genes: cbbA (P9301_08421, A3PCJ0)
  beta-D-fructose 1,6-bisphosphate = D-glyceraldehyde 3-phosphate + dihydroxyacetone phosphate [RHEA:14729]

Sub-pathway: pyruvate from D-glyceraldehyde 3-phosphate
Step 3 of 5: phosphoglycerate mutase (2,3-diphosphoglycerate-dependent) (EC 5.4.2.11); phosphoglycerate mutase (2,3-diphosphoglycerate-independent) (EC 5.4.2.12). Genes: gpmI (P9301_16241, A3PES2)
  (2R)-2-phosphoglycerate = (2R)-3-phosphoglycerate [RHEA:15901]
Step 5 of 5: pyruvate kinase (EC 2.7.1.40). Genes: pykF (P9301_09471, A3PCU5)
  pyruvate + ATP = phosphoenolpyruvate + ADP + H(+) [RHEA:18157]
